Glycolysis / Gluconeogenesis - Sciurus vulgaris (Eurasian red squirrel)
KEGG pathway svul00010
Organism: Sciurus vulgaris (Eurasian red squirrel)
Genes are placed on KEGG's reference pathway by orthology. The organism may not use every step.
Only part of this genome's gene assignments is listed here.
Class: Metabolism > Carbohydrate metabolism

Glycolysis is the process of converting glucose into pyruvate and generating small amounts of ATP (energy) and NADH (reducing power). It is a central pathway that produces important precursor metabolites: six-carbon compounds of glucose-6P and fructose-6P and three-carbon compounds of glycerone-P, glyceraldehyde-3P, glycerate-3P, phosphoenolpyruvate, and pyruvate. Acetyl-CoA, another important precursor metabolite, is produced by oxidative decarboxylation of pyruvate. When the enzyme genes of this pathway are examined in completely sequenced genomes, the reaction steps of three-carbon compounds from glycerone-P to pyruvate form a conserved core module, which is found in almost all organisms and which sometimes contains operon structures in bacterial genomes. Gluconeogenesis is a synthesis pathway of glucose from noncarbohydrate precursors. It is essentially a reversal of glycolysis with minor variations of alternative paths.

## Glycolysis (Embden-Meyerhof pathway), glucose => pyruvate (module M00001, partly present)
(1) alpha-D-Glucose => alpha-D-Glucose 6-phosphate. ATP + alpha-D-Glucose <=> ADP + alpha-D-Glucose 6-phosphate (R01786, EC 2.7.1.1). Catalysed by hexokinase: HK2 (306643978), ACX6B4_017136 (306654704), HKDC1 (306658613), HK1 (306658616), HK3 (306663959).
(2) alpha-D-Glucose 6-phosphate <=> D-Fructose 6-phosphate. Reaction R13199.
(3) D-Fructose 6-phosphate => D-Fructose 1,6-bisphosphate. ATP + D-Fructose 6-phosphate <=> ADP + D-Fructose 1,6-bisphosphate (R00756, EC 2.7.1.11). Catalysed by 6-phosphofructokinase 1: ACX6B4_000316 (306637884), PFKP (306641801), PFKM (306661630).
(4) D-Fructose 1,6-bisphosphate <=> Glycerone phosphate + D-Glyceraldehyde 3-phosphate (R01068, EC 4.1.2.13). Catalysed by fructose-bisphosphate aldolase, class I: ALDOB (306645001), ALDOA (306649952), ALDOC (306658244).
(5) Glycerone phosphate <=> D-Glyceraldehyde 3-phosphate. D-Glyceraldehyde 3-phosphate <=> Glycerone phosphate (R01015, EC 5.3.1.1). Catalysed by triosephosphate isomerase (TIM): TPI1 (306662907).
(6) D-Glyceraldehyde 3-phosphate <=> 3-Phospho-D-glyceroyl phosphate. D-Glyceraldehyde 3-phosphate + Orthophosphate + NAD+ <=> 3-Phospho-D-glyceroyl phosphate + NADH + H+ (R01061, EC 1.2.1.12). Catalysed by glyceraldehyde 3-phosphate dehydrogenase (phosphorylating): ACX6B4_022024 (306659592), GAPDH (306661831).
(7) 3-Phospho-D-glyceroyl phosphate <=> 3-Phospho-D-glycerate. Reaction R01512.
(8) 3-Phospho-D-glycerate <=> 2-Phospho-D-glycerate. 2-Phospho-D-glycerate <=> 3-Phospho-D-glycerate (R01518, EC 5.4.2.11). Catalysed by 2,3-bisphosphoglycerate-dependent phosphoglycerate mutase: PGAM1 (306659958), PGAM2 (306667893); bisphosphoglycerate/phosphoglycerate mutase: ACX6B4_026946 (306664514), BPGM (306667521).
(9) 2-Phospho-D-glycerate <=> Phosphoenolpyruvate. Reaction R00658.
(10) Phosphoenolpyruvate => Pyruvate. ATP + Pyruvate <=> ADP + Phosphoenolpyruvate (R00200, EC 2.7.1.40). Catalysed by pyruvate kinase: PKM (306650650); pyruvate kinase isozymes R/L: PKLR (306660420).

## Further reactions
* Pyruvate + Thiamin diphosphate => 2-(alpha-Hydroxyethyl)thiamine diphosphate. Pyruvate + Thiamin diphosphate <=> 2-(alpha-Hydroxyethyl)thiamine diphosphate + CO2 (R00014, EC 1.2.4.1). Catalysed by pyruvate dehydrogenase E1 component subunit beta: PDHB (306646042).
* 2-(alpha-Hydroxyethyl)thiamine diphosphate + Enzyme N6-(lipoyl)lysine <=> [Dihydrolipoyllysine-residue acetyltransferase] S-acetyldihydrolipoyllysine + Thiamin diphosphate (R03270, EC 1.2.4.1). Catalysed by pyruvate dehydrogenase E1 component subunit beta: PDHB.
* Enzyme N6-(dihydrolipoyl)lysine <=> Enzyme N6-(lipoyl)lysine. Enzyme N6-(dihydrolipoyl)lysine + NAD+ <=> Enzyme N6-(lipoyl)lysine + NADH + H+ (R07618, EC 1.8.1.4). Catalysed by dihydrolipoyl dehydrogenase: DLD (306667415).
* alpha-D-Glucose <=> beta-D-Glucose (R01602, EC 5.1.3.3). Catalysed by aldose 1-epimerase: GALM (306644300).
* beta-D-Glucose => beta-D-Glucose 6-phosphate. ATP + beta-D-Glucose <=> ADP + beta-D-Glucose 6-phosphate (R01600, EC 2.7.1.1). Catalysed by hexokinase: HK2, ACX6B4_017136, HKDC1, HK1, HK3.
* alpha-D-Glucose 6-phosphate => alpha-D-Glucose. alpha-D-Glucose 6-phosphate + H2O <=> alpha-D-Glucose + Orthophosphate (R01788, EC 3.1.3.9). Catalysed by glucose-6-phosphatase: G6PC2 (306656550), G6PC3 (306657467), G6PC1 (306657727).
* 3-Phospho-D-glyceroyl phosphate <=> 2,3-Bisphospho-D-glycerate (R01662, EC 5.4.2.4). Catalysed by bisphosphoglycerate/phosphoglycerate mutase: ACX6B4_026946, BPGM.
* 2,3-Bisphospho-D-glycerate <=> 3-Phospho-D-glycerate. 2,3-Bisphospho-D-glycerate + Protein histidine <=> 3-Phospho-D-glycerate + Protein N(tau)-phospho-L-histidine (R01516, EC 5.4.2.11). Catalysed by bisphosphoglycerate/phosphoglycerate mutase: ACX6B4_026946, BPGM.
* 2,3-Bisphospho-D-glycerate => 2-Phospho-D-glycerate. 2,3-Bisphospho-D-glycerate + H2O <=> 2-Phospho-D-glycerate + Orthophosphate (R09532, EC 3.1.3.80). Catalysed by multiple inositol-polyphosphate phosphatase / 2,3-bisphosphoglycerate 3-phosphatase: ACX6B4_022591 (306660159), ACX6B4_022618 (306660186).
* Acetate => Acetyl-CoA. ATP + Acetate + CoA <=> AMP + Diphosphate + Acetyl-CoA (R00235, EC 6.2.1.1). Catalysed by acetyl-CoA synthetase: ACSS1 (306650995), ACSS2 (306654511).
* Acetaldehyde <=> Acetate. Acetaldehyde + NAD+ + H2O <=> Acetate + NADH + H+ (R00710, EC 1.2.1.3). Catalysed by aldehyde dehydrogenase family 9 member A1: ALDH9A1 (306642285).
* (S)-Lactate <=> Pyruvate. (S)-Lactate + NAD+ <=> Pyruvate + NADH + H+ (R00703, EC 1.1.1.27). Catalysed by L-lactate dehydrogenase: ACX6B4_001086 (306638654), LDHA (306640715), ACX6B4_008421 (306645989), ACX6B4_010735 (306648303), LDHB (306662016).
* Ethanol <=> Acetaldehyde. Ethanol + NADP+ <=> Acetaldehyde + NADPH + H+ (R00746, EC 1.1.1.2). Catalysed by alcohol dehydrogenase (NADP+): AKR1A1 (306647271).
* D-Glucose 1-phosphate <=> alpha-D-Glucose 6-phosphate (R00959, EC 5.4.2.2). Catalysed by phosphoglucomutase: PGM1 (306658067).
